Citric Acid Cycle in Alicyclobacillus kakegawensis NBRC 103104
Subsystem of EMBL GEMs Alicyclobacillus kakegawensis NBRC 103104, a genome-scale metabolic model of Alicyclobacillus kakegawensis NBRC 103104. It holds 11 reactions and 18 genes.
The model file names no subsystems; reactions are grouped by the subsystem or pathway that their identifiers have in BiGG, VMH, KEGG or MetaCyc, so a group may be only a fragment of its pathway.

1. Fumarase (FUM), EC 4.2.1.2
   Fumarate + H2O ⇌ L-Malate  (cytosol)
   Genes: WP_067932802.1

2. Malate dehydrogenase (MDH), EC 1.1.1.37
   L-Malate + NAD+ ⇌ H+ + NADH + Oxaloacetate  (cytosol)
   Genes: WP_067932152.1 or WP_083521009.1

3. Citrate synthase (CS), EC 2.3.3.3
   Acetyl-CoA + H2O + Oxaloacetate → Citrate + CoA + H+  (cytosol)
   Genes: WP_067934597.1

4. Aconitase (ACONT), EC 4.2.1.3
   Citrate ⇌ Isocitrate  (cytosol)
   Genes: WP_067931737.1 or (WP_067936628.1 and WP_067936637.1)

5. Aconitase (half-reaction B, Isocitrate hydro-lyase) (ACONTb), EC 4.2.1.3
   Cis-Aconitate + H2O ⇌ Isocitrate  (cytosol)
   Genes: WP_067931737.1

6. Isocitrate dehydrogenase (NADP) (ICDHyr), EC 1.1.1.42
   Isocitrate + NADP+ ⇌ 2-Oxoglutarate + CO2 + NADPH  (cytosol)
   Genes: WP_067932154.1 or WP_067932673.1

7. 2-Oxogluterate dehydrogenase (AKGDH), EC 2.3.1.61
   2-Oxoglutarate + CoA + NAD+ → CO2 + NADH + Succinyl-CoA  (cytosol)
   Genes: WP_067930699.1 and WP_067930702.1 and WP_067932666.1

8. Succinyl-CoA synthetase (ADP-forming) (SUCOAS), EC 6.2.1.5
   ATP + CoA + Succinate ⇌ ADP + Phosphate + Succinyl-CoA  (cytosol)
   Genes: WP_067931424.1 and WP_067931426.1

9. 2 oxoglutarate decarboxylase (OXGDC), EC 4.1.1.71
   2-Oxoglutarate + H+ → CO2 + Succinic semialdehyde  (cytosol)
   Genes: WP_067934349.1

10. Aconitase (half-reaction A, Citrate hydro-lyase) (ACONTa), EC 4.2.1.3
   Citrate ⇌ Cis-Aconitate + H2O  (cytosol)
   Genes: WP_067931737.1

11. Succinate dehydrogenase (SUCD1), EC 1.3.5.1
   FADH2 + Fumarate → FAD + Succinate  (cytosol)
   Genes: WP_067933061.1 and WP_067933063.1 and WP_067933066.1